A KEGG organism pathway
Organism: Nitrospira defluvii (Prokaryotes > Bacteria > Nitrospirota > Nitrospira)
Derived from the reference map by orthology, which does not show that the pathway is active here.

Reaction sequence 1
1) UMP <=> UDP. ATP + UMP <=> ADP + UDP (R00158, EC 2.7.4.22). Catalysed by uridylate kinase: pyrH (NIDE2759).
2) UDP <=> UTP. ATP + UDP <=> ADP + UTP (R00156, EC 2.7.4.6). Catalysed by nucleoside-diphosphate kinase: ndk (NIDE2730).
3) UTP => CTP. ATP + UTP + Ammonia <=> ADP + Orthophosphate + CTP (R00571, EC 6.3.4.2). Catalysed by CTP synthase: pyrG (NIDE2555). Alternatively: ATP + UTP + L-Glutamine + H2O <=> ADP + Orthophosphate + CTP + L-Glutamate (R00573, EC 6.3.4.2). Catalysed by CTP synthase: pyrG.
4) CTP <=> CDP. ATP + CDP <=> ADP + CTP (R00570, EC 2.7.4.6). Catalysed by nucleoside-diphosphate kinase: ndk.

Reaction sequence 2
1) L-Glutamine => Carbamoyl phosphate. 2 ATP + L-Glutamine + HCO3- + H2O <=> 2 ADP + Orthophosphate + L-Glutamate + Carbamoyl phosphate (R00575, EC 6.3.5.5). Catalysed by carbamoyl-phosphate synthase large subunit: carB (NIDE2545); carbamoyl-phosphate synthase small subunit: carA (NIDE2542).
2) Carbamoyl phosphate => N-Carbamoyl-L-aspartate. Carbamoyl phosphate + L-Aspartate <=> Orthophosphate + N-Carbamoyl-L-aspartate (R01397, EC 2.1.3.2). Catalysed by aspartate carbamoyltransferase catalytic subunit: pyrB (NIDE2539).
3) N-Carbamoyl-L-aspartate <=> (S)-Dihydroorotate. (S)-Dihydroorotate + H2O <=> N-Carbamoyl-L-aspartate (R01993, EC 3.5.2.3). Catalysed by dihydroorotase: pyrC (NIDE2540).
4) (S)-Dihydroorotate <=> Orotate. (S)-Dihydroorotate + Fumarate <=> Orotate + Succinate (R01867, EC 1.3.98.1). Catalysed by dihydroorotate dehydrogenase (fumarate): pyrD (NIDE1091).
5) Orotate + 5-Phospho-alpha-D-ribose 1-diphosphate <=> Orotidine 5'-phosphate. Orotidine 5'-phosphate + Diphosphate <=> Orotate + 5-Phospho-alpha-D-ribose 1-diphosphate (R01870, EC 2.4.2.10). Catalysed by orotate phosphoribosyltransferase: pyrE (NIDE0218).
6) Orotidine 5'-phosphate => UMP. Orotidine 5'-phosphate <=> UMP + CO2 (R00965, EC 4.1.1.23). Catalysed by orotidine-5'-phosphate decarboxylase: pyrF (NIDE4234).

Reaction sequence 3
1) ADP => dADP. dADP + Thioredoxin disulfide + H2O <=> Thioredoxin + ADP (R02017, EC 1.17.4.1). Catalysed by ribonucleoside-diphosphate reductase alpha chain: nrdJ (NIDE1937).
2) dADP => dATP. ATP + dADP <=> ADP + dATP (R01137, EC 2.7.4.6). Catalysed by nucleoside-diphosphate kinase: ndk.
3) New starting compound: GDP => dGDP. dGDP + Thioredoxin disulfide + H2O <=> GDP + Thioredoxin (R02019, EC 1.17.4.1). Catalysed by ribonucleoside-diphosphate reductase alpha chain: nrdJ.
4) dGDP => dGTP. ATP + dGDP <=> ADP + dGTP (R01857, EC 2.7.4.6). Catalysed by nucleoside-diphosphate kinase: ndk.
5) New starting compound: CDP => dCDP. dCDP + Thioredoxin disulfide + H2O <=> Thioredoxin + CDP (R02024, EC 1.17.4.1). Catalysed by ribonucleoside-diphosphate reductase alpha chain: nrdJ.
6) dCDP <=> dCTP. ATP + dCDP <=> ADP + dCTP (R02326, EC 2.7.4.6). Catalysed by nucleoside-diphosphate kinase: ndk.
7) New starting compound: UDP => dUDP. dUDP + Thioredoxin disulfide + H2O <=> Thioredoxin + UDP (R02018, EC 1.17.4.1). Catalysed by ribonucleoside-diphosphate reductase alpha chain: nrdJ.
8) dUDP <=> dUTP. ATP + dUDP <=> ADP + dUTP (R02331, EC 2.7.4.6). Catalysed by nucleoside-diphosphate kinase: ndk.

Further reactions
dTMP => dTDP. ATP + dTMP <=> ADP + dTDP (R02094, EC 2.7.4.9). Catalysed by dTMP kinase: tmk (NIDE2924).
dTDP <=> dTTP. ATP + dTDP <=> ADP + dTTP (R02093, EC 2.7.4.6). Catalysed by nucleoside-diphosphate kinase: ndk.
Uracil => UMP. UMP + Diphosphate <=> Uracil + 5-Phospho-alpha-D-ribose 1-diphosphate (R00966, EC 2.4.2.9). Catalysed by pyrimidine operon attenuation protein / uracil phosphoribosyltransferase: pyrR (NIDE2538).
UMP => Uridine. UMP + H2O <=> Uridine + Orthophosphate (R00963, EC 3.1.3.5). Catalysed by 5'/3'-nucleotidase: surE (NIDE4107).
dUMP => dUDP. ATP + dUMP <=> ADP + dUDP (R02098, EC 2.7.4.9). Catalysed by dTMP kinase: tmk.
dUMP => Deoxyuridine. dUMP + H2O <=> Deoxyuridine + Orthophosphate (R02102, EC 3.1.3.5). Catalysed by 5'/3'-nucleotidase: surE.
dTMP => Thymidine. dTMP + H2O <=> Thymidine + Orthophosphate (R01569, EC 3.1.3.5). Catalysed by 5'/3'-nucleotidase: surE.
dTTP => dTMP. dTTP + H2O <=> dTMP + Diphosphate (R11323, EC 3.6.1.9, 3.6.1.-). Catalysed by nucleoside triphosphate diphosphatase: mazG (NIDE1220); nucleoside triphosphate pyrophosphatase: maf (NIDE3956).
UTP => UMP. UTP + H2O <=> UMP + Diphosphate (R00662, EC 3.6.1.9, 3.6.1.-). Catalysed by nucleoside triphosphate diphosphatase: mazG; nucleoside triphosphate pyrophosphatase: maf.
CTP => CMP. CTP + H2O <=> CMP + Diphosphate (R00515, EC 3.6.1.9, 3.6.1.-). Catalysed by nucleoside triphosphate diphosphatase: mazG; nucleoside triphosphate pyrophosphatase: maf.
CMP => Cytidine. CMP + H2O <=> Cytidine + Orthophosphate (R00511, EC 3.1.3.5). Catalysed by 5'/3'-nucleotidase: surE.
CMP <=> CDP. ATP + CMP <=> ADP + CDP (R00512, EC 2.7.4.25). Catalysed by CMP/dCMP kinase: cmk (NIDE0424).
dCMP => Deoxycytidine. dCMP + H2O <=> Deoxycytidine + Orthophosphate (R01664, EC 3.1.3.5). Catalysed by 5'/3'-nucleotidase: surE.
dCMP <=> dCDP. ATP + dCMP <=> ADP + dCDP (R01665, EC 2.7.4.25). Catalysed by CMP/dCMP kinase: cmk.
2'-Deoxy-5-hydroxymethylcytidine-5'-diphosphate => 2'-Deoxy-5-hydroxymethylcytidine-5'-triphosphate. 2'-Deoxy-5-hydroxymethylcytidine-5'-diphosphate + ATP <=> 2'-Deoxy-5-hydroxymethylcytidine-5'-triphosphate + ADP (R00139, EC 2.7.4.6). Catalysed by nucleoside-diphosphate kinase: ndk.
dCTP => dUTP. dCTP + H2O <=> dUTP + Ammonia (R02325, EC 3.5.4.13). Catalysed by dCTP deaminase: dcd (NIDE3575).
2',3'-Cyclic UMP => 3'-UMP. 2',3'-Cyclic UMP + H2O <=> 3'-UMP (R03538, EC 3.1.4.16). Catalysed by 2',3'-cyclic-nucleotide 2'-phosphodiesterase: NIDE3722.
3'-UMP => Uridine. 3'-UMP + H2O <=> Uridine + Orthophosphate (R01877, EC 3.1.3.6). Catalysed by 5'/3'-nucleotidase: surE.
2',3'-Cyclic CMP => 3'-CMP. 2',3'-Cyclic CMP + H2O <=> 3'-CMP (R03929, EC 3.1.4.16). Catalysed by 2',3'-cyclic-nucleotide 2'-phosphodiesterase: NIDE3722.
3'-CMP => Cytidine. 3'-CMP + H2O <=> Cytidine + Orthophosphate (R02370, EC 3.1.3.6). Catalysed by 5'/3'-nucleotidase: surE.

This pathway is Pyrimidine metabolism - Nitrospira defluvii.
KEGG pathway nde00240
Class: Metabolism > Nucleotide metabolism

Modules complete in this genome
Pyrimidine ribonucleotide biosynthesis, UMP => UDP/UTP,CDP/CTP (M00052)
